DTMP biosynthesis via salvage pathway in Pseudoduganella dura

Class: Pyrimidine metabolism. Proteins placed by automatic annotation (unreviewed entries).

Sub-pathway: dTMP from thymine
Step 1 of 2: thymidine phosphorylase (EC 2.4.2.4); pyrimidine-nucleoside phosphorylase (EC 2.4.2.2). Genes: deoA (GJV26_08450, A0A6I3XIH5)
  thymidine + phosphate = 2-deoxy-alpha-D-ribose 1-phosphate + thymine [RHEA:16037]
